Pyridoxal 5'-phosphate salvage in Magnetospirillum molischianum DSM 120

Class: Cofactor metabolism. Proteins placed by automatic annotation (unreviewed entries).

Sub-pathway: pyridoxal 5'-phosphate from pyridoxine 5'-phosphate
Step 1 of 1: pyridoxal 5'-phosphate synthase (EC 1.4.3.5). Genes: pdxH (PHAMO_340096, H8FV35)
  pyridoxine 5'-phosphate + O2 = pyridoxal 5'-phosphate + H2O2 [RHEA:15149]
  pyridoxamine 5'-phosphate + O2 + H2O = pyridoxal 5'-phosphate + H2O2 + NH4(+) [RHEA:15817]
